Organism: Oryza alta
Source: MapMan bin assignment (PLAZA 5.0)

Genes assigned to this bin (2):
- GWHGAZTO058113
- GWHGAZTO005779

MapMan bin: Coenzyme metabolism > iron-sulfur cluster assembly machinery > plastidial SUF system > assembly phase > SUF-BCD scaffold complex > component SUF-B
Identifier: 7.11.1.1.1.1
Parent bin: Coenzyme metabolism > iron-sulfur cluster assembly machinery > plastidial SUF system > assembly phase > SUF-BCD scaffold complex
